Pathway: Pyruvate metabolism - Kineothrix sedimenti
KEGG pathway ksi00620
Organism: Kineothrix sedimenti (Prokaryotes > Bacteria > Clostridia > Kineothrix)
The steps and any description are KEGG's general ones. This genome's genes are matched to them by orthology.
Only part of this genome's gene assignments is listed here.
Class: Metabolism > Carbohydrate metabolism

## Phosphate acetyltransferase-acetate kinase pathway, acetyl-CoA => acetate (module M00579, complete in this genome)
(1) Acetyl-CoA <=> Acetyl phosphate. Acetyl-CoA + Orthophosphate <=> CoA + Acetyl phosphate (R00230, EC 2.3.1.8). Catalysed by phosphate acetyltransferase: pta (V6984_12810).
(2) Acetyl phosphate <=> Acetate. ATP + Acetate <=> ADP + Acetyl phosphate (R00315, EC 2.7.2.1). Catalysed by acetate kinase: V6984_12805.

## Further reactions
  Pyruvate <=> Acetyl-CoA. 2 Reduced ferredoxin + Acetyl-CoA + CO2 + 2 H+ <=> 2 Oxidized ferredoxin + Pyruvate + CoA (R01196, EC 1.2.7.1, 1.2.7.11). Catalysed by 2-oxoglutarate/2-oxoacid ferredoxin oxidoreductase subunit alpha: V6984_14980; pyruvate-ferredoxin/flavodoxin oxidoreductase: nifJ (V6984_21080).
  Pyruvate <=> Acetyl-CoA. Pyruvate + CoA + Oxidized flavodoxin <=> Acetyl-CoA + CO2 + Reduced flavodoxin (R10866, EC 1.2.8.1). Catalysed by pyruvate-ferredoxin/flavodoxin oxidoreductase: nifJ.
  Pyruvate <=> Phosphoenolpyruvate. ATP + Pyruvate + Orthophosphate <=> AMP + Phosphoenolpyruvate + Diphosphate (R00206, EC 2.7.9.1). Catalysed by pyruvate, orthophosphate dikinase: ppdK (V6984_07355).
  Phosphoenolpyruvate => Pyruvate. ATP + Pyruvate <=> ADP + Phosphoenolpyruvate (R00200, EC 2.7.1.40). Catalysed by pyruvate kinase: pyk (V6984_00610).
  Acetyl-CoA + Formate <=> Pyruvate. Acetyl-CoA + Formate <=> CoA + Pyruvate (R00212, EC 2.3.1.54). Catalysed by formate C-acetyltransferase: pflB (V6984_01860).
  Acetyl-CoA => Acetoacetyl-CoA. 2 Acetyl-CoA <=> CoA + Acetoacetyl-CoA (R00238, EC 2.3.1.9). Catalysed by acetyl-CoA C-acetyltransferase: V6984_04920.
  Oxaloacetate <=> Phosphoenolpyruvate. ATP + Oxaloacetate <=> ADP + Phosphoenolpyruvate + CO2 (R00341, EC 4.1.1.49). Catalysed by phosphoenolpyruvate carboxykinase (ATP): pckA (V6984_09765).
  Phosphoenolpyruvate => Pyruvate. Nucleoside triphosphate + Pyruvate <=> NDP + Phosphoenolpyruvate (R02320, EC 2.7.1.40). Catalysed by pyruvate kinase: pyk.
  Oxaloacetate => Pyruvate. Oxaloacetate + 2 Sodium cation <=> Pyruvate + CO2 + 2 Sodium cation (R12212, EC 7.2.4.2). Catalysed by carboxybiotin decarboxylase: V6984_18040.
  Acetaldehyde <=> Acetyl-CoA. Acetaldehyde + CoA + NAD+ <=> Acetyl-CoA + NADH + H+ (R00228, EC 1.2.1.10). Catalysed by acetaldehyde dehydrogenase / alcohol dehydrogenase: adhE (V6984_15450).
  Ethanol <=> Acetaldehyde. Ethanol + NAD+ <=> Acetaldehyde + NADH + H+ (R00754, EC 1.1.1.1). Catalysed by acetaldehyde dehydrogenase / alcohol dehydrogenase: adhE.

## Modules complete in this genome
  Phosphate acetyltransferase-acetate kinase pathway, acetyl-CoA => acetate (M00579)
  Pyruvate oxidation, pyruvate => acetyl-CoA (M00307)
